EMBL GEMs Bacillus litoralis C44: Glutamate metabolism
Organism: Bacillus litoralis C44
5 reactions and 11 genes.
The model file names no subsystems; reactions are grouped by the subsystem or pathway that their identifiers have in BiGG, VMH, KEGG or MetaCyc, so a group may be only a fragment of its pathway.

- ATP + L-Glutamate + Ammonium → ADP + L-Glutamine + H+ + Phosphate in the cytosol. Glutamine synthetase (EC 6.3.1.2), encoded by WP_066337508.1 or WP_066340521.1.
- L-Glutamine + H2O → L-Glutamate + Ammonium in the cytosol. Glutaminase (EC 6.3.5.5), encoded by WP_066339343.1.
- L-Glutamate + H2O + Nicotinamide adenine dinucleotide → 2-Oxoglutarate + H+ + Nicotinamide adenine dinucleotide - reduced + Ammonium in the cytosol. Glutamate dehydrogenase  NAD (EC 1.4.1.4), encoded by WP_066325356.1 or WP_066329003.1 or WP_066330001.1.
- L-Glutamate + H2O + Nicotinamide adenine dinucleotide phosphate ⇌ 2-Oxoglutarate + H+ + Nicotinamide adenine dinucleotide phosphate - reduced + Ammonium in the cytosol. Glutamate dehydrogenase (NADP) (EC 1.4.1.4), encoded by WP_066329003.1 or WP_066339319.1.
- 2-Oxoglutarate + L-Glutamine + H+ + Nicotinamide adenine dinucleotide phosphate - reduced → 2 L-Glutamate + Nicotinamide adenine dinucleotide phosphate in the cytosol. Glutamate synthase (NADPH) (EC 1.4.1.13), encoded by (WP_066324102.1 and WP_066339381.1) or (WP_066327592.1 and WP_066327603.1).